MapMan bin: Protein biosynthesis > ribosome biogenesis > large ribosomal subunit (LSU) > LSU proteome > component RPL11
Species: Magnolia biondii
Database: MapMan bin assignment (PLAZA 5.0)
Identifier: 17.1.2.1.11
Parent bin: Protein biosynthesis > ribosome biogenesis > large ribosomal subunit (LSU) > LSU proteome

Genes assigned to this bin (7):
- MBI01_g02762_MAGBIO
- MBI02_g05659_MAGBIO
- MBI07_g09548_MAGBIO
- MBI15_g23975_MAGBIO
- MBI15_g30387_MAGBIO
- MBI17_g29611_MAGBIO
- MBI17_g41982_MAGBIO
